A KEGG organism pathway
Organism: Pseudobacillus badius (Prokaryotes > Bacteria > Bacilli > Pseudobacillus)
The steps and any description are KEGG's general ones. This genome's genes are matched to them by orthology.

Reaction sequence 1:
Step 1: L-Glutamate => N-Acetyl-L-glutamate. Acetyl-CoA + L-Glutamate <=> CoA + N-Acetyl-L-glutamate (R00259, EC 2.3.1.1). Catalysed by glutamate N-acetyltransferase / amino-acid N-acetyltransferase: argJ (K7T73_02420).
Step 2: N-Acetyl-L-glutamate => N-Acetyl-L-glutamate 5-phosphate. ATP + N-Acetyl-L-glutamate <=> ADP + N-Acetyl-L-glutamate 5-phosphate (R02649, EC 2.7.2.8). Catalysed by acetylglutamate kinase: argB (K7T73_02415).
Step 3: N-Acetyl-L-glutamate 5-phosphate => N-Acetyl-L-glutamate 5-semialdehyde. N-Acetyl-L-glutamate 5-semialdehyde + Orthophosphate + NADP+ <=> N-Acetyl-L-glutamate 5-phosphate + NADPH + H+ (R03443, EC 1.2.1.38). Catalysed by N-acetyl-gamma-glutamyl-phosphate reductase: argC (K7T73_02425).
Step 4: N-Acetyl-L-glutamate 5-semialdehyde => N-Acetylornithine. N-Acetylornithine + 2-Oxoglutarate <=> N-Acetyl-L-glutamate 5-semialdehyde + L-Glutamate (R02283, EC 2.6.1.11). Catalysed by acetylornithine/N-succinyldiaminopimelate aminotransferase: K7T73_02410.
Step 5: N-Acetylornithine => L-Ornithine. N-Acetylornithine + H2O <=> Acetate + L-Ornithine (R00669, EC 3.5.1.16). Catalysed by acetylornithine deacetylase: K7T73_14540. Alternatively: N-Acetylornithine + L-Glutamate <=> L-Ornithine + N-Acetyl-L-glutamate (R02282, EC 2.3.1.35). Catalysed by glutamate N-acetyltransferase / amino-acid N-acetyltransferase: argJ.

Reaction sequence 2:
Step 1: Carbamoyl phosphate + L-Ornithine => L-Citrulline. Carbamoyl phosphate + L-Ornithine <=> Orthophosphate + L-Citrulline (R01398, EC 2.1.3.3). Catalysed by ornithine carbamoyltransferase: argF (K7T73_03145).
Step 2: L-Citrulline + L-Aspartate => N-(L-Arginino)succinate. ATP + L-Citrulline + L-Aspartate <=> AMP + Diphosphate + N-(L-Arginino)succinate (R01954, EC 6.3.4.5). Catalysed by argininosuccinate synthase: K7T73_14780.
Step 3: N-(L-Arginino)succinate => L-Arginine + Fumarate. N-(L-Arginino)succinate <=> Fumarate + L-Arginine (R01086, EC 4.3.2.1). Catalysed by argininosuccinate lyase: argH (K7T73_14775).

Reaction sequence 3 (genes listed for only part of it):
Step 1: Ammonia => L-Glutamine. ATP + L-Glutamate + Ammonia <=> ADP + Orthophosphate + L-Glutamine (R00253, EC 6.3.1.2). Catalysed by glutamine synthetase: glnA (K7T73_04760), glnA (K7T73_06765).
Step 2: L-Glutamine => Carbamoyl phosphate. 2 ATP + L-Glutamine + HCO3- + H2O <=> 2 ADP + Orthophosphate + L-Glutamate + Carbamoyl phosphate (R00575, EC 6.3.5.5). Catalysed by carbamoyl-phosphate synthase large subunit: carB (K7T73_05895); carbamoyl-phosphate synthase small subunit: K7T73_05890.
Step 3: Carbamoyl phosphate => L-Citrulline. Reaction R01398 (argF), as in step 1 of reaction sequence 2.
Step 4: L-Citrulline => N-(L-Arginino)succinate. Reaction R01954 (K7T73_14780), as in step 2 of reaction sequence 2.
Step 5: N-(L-Arginino)succinate => L-Arginine. Reaction R01086 (argH), as in step 3 of reaction sequence 2.
Step 6: L-Arginine => CO2 + Ammonia. Reaction R13308. No gene is listed for this step.

Further reactions:
- N-Acetyl-L-citrulline => L-Citrulline. N-Acetyl-L-citrulline + H2O <=> Acetate + L-Citrulline (R09107, EC 3.5.1.16). Catalysed by acetylornithine deacetylase: K7T73_14540.
- L-Arginine => L-Ornithine + Urea. L-Arginine + H2O <=> L-Ornithine + Urea (R00551, EC 3.5.3.1). Catalysed by arginase: rocF (K7T73_00955).
- L-Glutamate <=> Ammonia. L-Glutamate + NAD+ + H2O <=> 2-Oxoglutarate + Ammonia + NADH + H+ (R00243, EC 1.4.1.2, 1.4.1.3). Catalysed by glutamate dehydrogenase: K7T73_01480, K7T73_15675; glutamate dehydrogenase (NAD(P)+): K7T73_16405.
- L-Glutamate <=> Ammonia. L-Glutamate + NADP+ + H2O <=> 2-Oxoglutarate + Ammonia + NADPH + H+ (R00248, EC 1.4.1.3, 1.4.1.4). Catalysed by glutamate dehydrogenase (NAD(P)+): K7T73_16405; glutamate dehydrogenase (NADP+): gdhA (K7T73_19155).
- L-Arginine <=> L-Citrulline. 2 L-Arginine + 3 Reduced flavodoxin + 4 Oxygen <=> 2 L-Citrulline + 2 Nitric oxide + 3 Oxidized flavodoxin + 4 H2O (R11711, EC 1.14.14.47). Catalysed by nitric-oxide synthase, bacterial: K7T73_03130.
- L-Glutamine => Ammonia. L-Glutamine + H2O <=> L-Glutamate + Ammonia (R00256, EC 3.5.1.2, 6.3.5.5). Catalysed by glutaminase: glsA (K7T73_02660); carbamoyl-phosphate synthase large subunit: carB; carbamoyl-phosphate synthase small subunit: K7T73_05890; phosphoribosylformylglycinamidine synthase subunit PurQ / glutaminase: purQ (K7T73_02285).
- Urea <=> Urea-1-carboxylate. ATP + Urea + HCO3- <=> ADP + Orthophosphate + Urea-1-carboxylate (R00774, EC 6.3.4.6). Catalysed by urea/guanidine carboxylase: K7T73_17995, K7T73_19345, K7T73_19415.
- 2-Oxoglutarate => L-Glutamate. L-Aspartate + 2-Oxoglutarate <=> Oxaloacetate + L-Glutamate (R00355, EC 2.6.1.1). Catalysed by aspartate aminotransferase: K7T73_11440.

The pathway described above: Arginine biosynthesis - Pseudobacillus badius
KEGG pathway bbad00220
Class: Metabolism > Amino acid metabolism

Modules complete in this genome:
- Ornithine biosynthesis, glutamate => ornithine (M00028)
- Arginine biosynthesis, ornithine => arginine (M00844)
